Pathway: Pentose phosphate pathway - Chenopodium album (lamb's quarters)
KEGG pathway calb00030
Organism: Chenopodium album (lamb's quarters)
Genes are placed on KEGG's reference pathway by orthology. The organism may not use every step.
Only part of this genome's gene assignments is listed here.
Class: Metabolism > Carbohydrate metabolism

Pentose phosphate pathway, oxidative phase, glucose-6P => ribulose-5P (module M00006, partly present)
(1) beta-D-Glucose 6-phosphate => D-Glucono-1,5-lactone 6-phosphate. Reaction R02736 or R10907.
(2) D-Glucono-1,5-lactone 6-phosphate => 6-Phospho-D-gluconate. Reaction R02035.
(3) 6-Phospho-D-gluconate => D-Ribulose 5-phosphate. 6-Phospho-D-gluconate + NADP+ <=> D-Ribulose 5-phosphate + CO2 + NADPH + H+ (R01528, EC 1.1.1.44). Catalysed by 6-phosphogluconate dehydrogenase: LOC145558485 (145558485), LOC145562262 (145562262), LOC145567754 (145567754), LOC145592242 (145592242), LOC145598039 (145598039), LOC145601102 (145601102). Alternatively: 6-Phospho-D-gluconate + NAD+ <=> D-Ribulose 5-phosphate + CO2 + NADH + H+ (R10221, EC 1.1.1.343). Catalysed by 6-phosphogluconate dehydrogenase: LOC145558485, LOC145562262, LOC145567754, LOC145592242, LOC145598039, LOC145601102.

Further reactions
- D-Fructose 1,6-bisphosphate <=> D-Glyceraldehyde 3-phosphate. D-Fructose 1,6-bisphosphate <=> Glycerone phosphate + D-Glyceraldehyde 3-phosphate (R01068, EC 4.1.2.13). Catalysed by fructose-bisphosphate aldolase, class I: LOC145558892 (145558892), LOC145570570 (145570570), LOC145572512 (145572512), LOC145576108 (145576108), LOC145589888 (145589888), LOC145603606 (145603606), LOC145603761 (145603761), LOC145618672 (145618672), LOC145618695 (145618695), LOC145619250 (145619250), LOC145623792 (145623792), LOC145623805 (145623805), LOC145626455 (145626455), LOC145629506 (145629506).
- D-Fructose 6-phosphate <=> D-Fructose 1,6-bisphosphate. Diphosphate + D-Fructose 6-phosphate <=> Orthophosphate + D-Fructose 1,6-bisphosphate (R00764, EC 2.7.1.90). Catalysed by diphosphate-dependent phosphofructokinase: LOC145577564 (145577564), LOC145592529 (145592529), LOC145611203 (145611203), LOC145615613 (145615613), LOC145636462 (145636462), LOC145638747 (145638747).
- D-Gluconic acid => 6-Phospho-D-gluconate. ATP + D-Gluconic acid <=> ADP + 6-Phospho-D-gluconate (R01737, EC 2.7.1.12). Catalysed by gluconokinase: LOC145564235 (145564235), LOC145608623 (145608623), LOC145630239 (145630239).
- alpha-D-Ribose 1-phosphate <=> D-Ribose 5-phosphate (R01057, EC 5.4.2.2). Catalysed by phosphoglucomutase: LOC145556783 (145556783), LOC145562356 (145562356), LOC145562829 (145562829), LOC145601049 (145601049), LOC145607875 (145607875), LOC145631472 (145631472).
